A KEGG organism pathway
Organism: Aquicella lusitana (Prokaryotes > Bacteria > other Gammaproteobacteria > Aquicella)
Genes are placed on KEGG's reference pathway by orthology. The organism may not use every step.

Reaction sequence 1
1) D-Glucose 1-phosphate => dTDP-glucose. dTTP + D-Glucose 1-phosphate <=> Diphosphate + dTDP-glucose (R02328, EC 2.7.7.24). Catalysed by glucose-1-phosphate thymidylyltransferase: rmlA1 (AQULUS_07190).
2) dTDP-glucose => dTDP-4-oxo-6-deoxy-D-glucose. dTDP-glucose <=> dTDP-4-oxo-6-deoxy-D-glucose + H2O (R06513, EC 4.2.1.46). Catalysed by dTDP-glucose 4,6-dehydratase: rmlB (AQULUS_05810), rffG (AQULUS_07160).
3) dTDP-4-oxo-6-deoxy-D-glucose <=> dTDP-4-dehydro-beta-L-rhamnose (R06514, EC 5.1.3.13). Catalysed by dTDP-4-dehydrorhamnose 3,5-epimerase: rfbC_1 (AQULUS_05560), rfbC_2 (AQULUS_07180).
4) dTDP-4-dehydro-beta-L-rhamnose => dTDP-L-rhamnose. dTDP-L-rhamnose + NADP+ <=> dTDP-4-dehydro-beta-L-rhamnose + NADPH + H+ (R02777, EC 1.1.1.133). Catalysed by dTDP-4-dehydrorhamnose reductase: rmlD_1 (AQULUS_05420), rmlD_2 (AQULUS_07170).

Reaction sequence 2 (genes listed for only part of it)
1) D-Glucose 1-phosphate <=> CDP-glucose. CTP + D-Glucose 1-phosphate <=> Diphosphate + CDP-glucose (R00956, EC 2.7.7.33). Catalysed by glucose-1-phosphate cytidylyltransferase: rfbF (AQULUS_05580).
2) CDP-glucose => CDP-4-dehydro-6-deoxy-D-glucose. CDP-glucose <=> CDP-4-dehydro-6-deoxy-D-glucose + H2O (R02426, EC 4.2.1.45). Catalysed by CDP-glucose 4,6-dehydratase: rfbG (AQULUS_05570).
3) CDP-4-dehydro-6-deoxy-D-glucose => CDP-4-dehydro-3,6-dideoxy-D-glucose. CDP-4-dehydro-3,6-dideoxy-D-glucose + NAD+ + H2O <=> CDP-4-dehydro-6-deoxy-D-glucose + NADH + H+ (R03391, EC 1.17.1.1). Catalysed by CDP-4-dehydro-6-deoxyglucose reductase, E3: ascD (AQULUS_03340). Alternatively: CDP-4-dehydro-3,6-dideoxy-D-glucose + NADP+ + H2O <=> CDP-4-dehydro-6-deoxy-D-glucose + NADPH + H+ (R03392, EC 1.17.1.1). Catalysed by CDP-4-dehydro-6-deoxyglucose reductase, E3: ascD.
4) CDP-4-dehydro-3,6-dideoxy-D-glucose => CDP-abequose. Reaction R08711. No gene is listed for this step.

Further reactions
  UDP-glucose => UDP-glucuronate. UDP-glucose + H2O + 2 NAD+ <=> UDP-glucuronate + 2 NADH + 2 H+ (R00286, EC 1.1.1.22). Catalysed by UDPglucose 6-dehydrogenase: tuaD (AQULUS_05970).
  dTDP-4-oxo-6-deoxy-D-glucose => dTDP-4-amino-4,6-dideoxy-D-galactose. dTDP-4-amino-4,6-dideoxy-D-galactose + 2-Oxoglutarate <=> dTDP-4-oxo-6-deoxy-D-glucose + L-Glutamate (R04438, EC 2.6.1.59). Catalysed by dTDP-4-amino-4,6-dideoxygalactose transaminase: rffA (AQULUS_05320).
  D-Mannose 1-phosphate <=> GDP-mannose. GTP + D-Mannose 1-phosphate <=> Diphosphate + GDP-mannose (R00885, EC 2.7.7.13). Catalysed by mannose-1-phosphate guanylyltransferase / mannose-6-phosphate isomerase: algA (AQULUS_05870).
  D-Glucose 1-phosphate <=> UDP-glucose. UTP + D-Glucose 1-phosphate <=> Diphosphate + UDP-glucose (R00289, EC 2.7.7.9). Catalysed by UTP--glucose-1-phosphate uridylyltransferase: gtaB (AQULUS_05950).
  N-Acetyl-alpha-D-glucosamine 1-phosphate => UDP-N-acetyl-alpha-D-glucosamine. UTP + N-Acetyl-alpha-D-glucosamine 1-phosphate <=> Diphosphate + UDP-N-acetyl-alpha-D-glucosamine (R00416, EC 2.7.7.23). Catalysed by bifunctional UDP-N-acetylglucosamine pyrophosphorylase / glucosamine-1-phosphate N-acetyltransferase: glmU (AQULUS_00590).

Other genes on the map
  AQULUS_05220: UDP-glucose 4-epimerase [K01784; EC 5.1.3.2]
  galE_2 (AQULUS_05890): UDP-glucose 4-epimerase [K01784; EC 5.1.3.2]
  wbgU (AQULUS_01710): UDP-N-acetylglucosamine 4-epimerase [K01784; EC 5.1.3.2]

The pathway described above: O-Antigen nucleotide sugar biosynthesis - Aquicella lusitana
KEGG pathway alg00541
Class: Metabolism > Glycan biosynthesis and metabolism

Modules complete in this genome
  CMP-KDO biosynthesis, ribulose-5P => CMP-KDO (M00063)
  dTDP-L-Rha biosynthesis, Glc-1P => dTDP-L-Rha (M00793)
